EMBL GEMs Corynebacterium phocae M408 89 1: genome-scale metabolic model of Corynebacterium phocae M408 89 1
Built automatically with CarveMe from the RefSeq genome (Machado et al. 2018, PMID 30192979).

The model has 1142 reactions, 876 metabolites and 536 genes. Metabolites by compartment: cytosol 639, extracellular space 123, periplasm 114.
The model file names no subsystems; reactions are grouped by the subsystem or pathway that their identifiers have in BiGG, VMH, KEGG or MetaCyc, so a group may be only a fragment of its pathway.

Subsystems (reactions, genes):
- Exchange and demand reactions: 124, 0
- Transport, Inner Membrane: 95, 32
- Cofactor and Prosthetic Group Biosynthesis: 92, 80
- Alternate Carbon Metabolism: 74, 44
- Transport: 72, 56
- Glycerophospholipid metabolism: 66, 11
- Cell Envelope Biosynthesis: 65, 31
- Nucleotide Salvage Pathway: 65, 38
- Transport, extracellular: 34, 19
- Membrane Lipid Metabolism: 33, 7
- Transport, Outer Membrane Porin: 29, 0
- Arginine and proline metabolism: 22, 18
- Glycolysis / Gluconeogenesis: 22, 27
- Purine and Pyrimidine Biosynthesis: 20, 19
- Tyrosine, Tryptophan, and Phenylalanine Metabolism: 20, 18
- Inorganic Ion Transport and Metabolism: 16, 6
- Valine, leucine, and isoleucine metabolism: 14, 11
- Methionine Metabolism: 14, 12
- Histidine metabolism: 14, 15
- Folate Metabolism: 14, 11
- Threonine and Lysine Metabolism: 12, 12
- Reactions with no subsystem: 10, 7
- Oxidative Phosphorylation: 10, 16
- Pyruvate metabolism: 9, 8
- Citric Acid Cycle: 9, 9
- Glycine and Serine Metabolism: 9, 10
- 4 hydroxyphenylacetate catabolism: 8, 5
- Pentose phosphate pathway: 8, 7
- Transport, Outer Membrane: 7, 0
- Murein Recycling: 7, 8
- Cysteine Metabolism: 7, 8
- Alanine and Aspartate Metabolism: 6, 7
- Carbohydrates and related molecules: 6, 2
- Redox Metabolism: 5, 3
- Phosphate and sulfur: 5, 1
- Vitamins and Cofactor Biosynthesis: 5, 3
- Amino Acid Metabolism: 4, 6
- Sulfur metabolism: 4, 3
- Polyprenyl Metabolism: 4, 1
- Galactose metabolism: 4, 2
- Anaplerotic Reactions: 4, 5
- Amino acids and related molecules: 3, 2
- TCA cycle: 3, 3
- Methylglyoxal Metabolism: 3, 2
- Fatty acid activation: 3, 3
- Fatty Acid Metabolism: 3, 0
- Central Metabolism: 3, 4
- Glyoxylate and dicarboxylate metabolism: 3, 2
- Glyoxylate Metabolism: 3, 3
- Nitrogen metabolism: 3, 2
- Murein Biosynthesis: 3, 5
- Lipids: 2, 0
- Nucleotide Metabolism: 2, 2
- Thiamine metabolism: 2, 1
- Aromatic Compound degradation: 2, 0
- Aromatic Compounds Degradation, Toluene Pathway: 2, 1
- Purine metabolism: 2, 1
- Glycerolipid metabolism: 2, 3
- Folate biosynthesis: 2, 1
- Riboflavin metabolism: 2, 2
- Glutamate metabolism: 2, 3
- Tyrosine metabolism: 2, 2
- Biomass and maintenance functions: 2, 3
- Gluconeogenesis: 2, 1
- Respiration: 2, 1
- Benzoate degradation: 1, 1
- Urea cycle and metabolism of amino groups: 1, 1
- Aminosugars metabolism: 1, 1
- Carbohydrate Metabolism: 1, 1
- Propanoate metabolism: 1, 1
- Alternate Carbon, Butanediol Metabolism: 1, 0
- Coenzymes and prosthetic groups: 1, 1
- IMP Biosynthesis: 1, 3
- Ubiquinone Biosynthesis: 1, 1
- Pyrimidine metabolism: 1, 1
- UTP/CTP de novo Synthesis: 1, 1
- Fatty Acid Degradation: 1, 2
- Membrane bioenergetics: 1, 0
- Glycine, serine and threonine metabolism: 1, 1
- One carbon pool by folate: 1, 2
- Putative Transporters: 1, 0
- Calvin cycle/Pentose phosphate pathway: 1, 0
- Butanoate metabolism: 1, 1
- Glycine, serine, alanine, and threonine metabolism: 1, 1
- Channel-type facilitator: 1, 3
- Starch and sucrose metabolism: 1, 1
- Fructose and mannose metabolism: 1, 1
- 1 2 Propanediol Catabolism: 1, 1
- Inositol Metabolism: 1, 1
- Nicotinate and nicotinamide metabolism: 1, 1
- Nitrite metabolism: 1, 1
- Photorespiration/Glyoxylate Degredation: 1, 0
- Aromatic Acid Breakdown: 1, 0
- CoA Biosynthesis: 1, 1
- Starch metabolism: 1, 1
- Cofactor Metabolism: 1, 1
- Oxidoreduction of electron transfer metabolites: 1, 1
- Cofactor and Prosthetic Group Metabolism: 1, 3
- Nucleotide interconversion: 1, 0
- Tryptophan metabolism: 1, 1
- UREA CYCLE: 1, 3

Biomass reaction Biomass reaction: 0.000215957 10-Formyltetrahydrofolate + 0.497466 L-Alanine + 0.000215957 S-Adenosyl-L-methionine + 0.286451 L-Arginine + 0.233442 L-Asparagine + 0.233442 L-Aspartate + 52.4155 ATP + 0.00504062 Calcium + 0.00504062 Chloride + 0.000557809 Coenzyme A + 9.68419e-05 Co2+ + 0.129292 CTP + 0.000686609 Cu2+ + 0.0886878 L-Cysteine + 0.0253397 DATP + 0.0261638 DCTP + 0.0261638 DGTP + 0.0253397 DTTP + 0.000215957 Flavin adenine dinucleotide oxidized + 0.00650293 Fe2+ + 0.00756142 Fe3+ + 0.254849 L-Glutamine + 0.254849 L-Glutamate + 0.59329 Glycine + 0.208303 GTP + 47.0666 H2O + 0.0917461 L-Histidine + 0.281354 L-Isoleucine + 0.189029 Potassium + 0.436303 L-Leucine + 0.332324 L-Lysine + 0.148832 L-Methionine + 0.00840103 Magnesium + 0.000215957 5,10-Methylenetetrahydrofolate + 0.000669178 Mn2+ + 9.68419e-05 Menaquinol 8 + 0.00177318 Nicotinamide adenine dinucleotide + 0.000432883 Nicotinamide adenine dinucleotide phosphate + 0.179414 L-Phenylalanine + 0.214074 L-Proline + 0.000215957 Pyridoxal 5'-phosphate + 0.000215957 Riboflavin + 0.208977 L-Serine + 0.004201 Sulfate + 0.000215957 5,6,7,8-Tetrahydrofolate + 0.000215957 Thiamine diphosphate + 0.245675 L-Threonine + 0.0550478 L-Tryptophan + 0.133541 L-Tyrosine + 0.0968419 Undecaprenyl-diphospho-N-acetylmuramoyl-(N-acetylglucosamine)-L-ala-D-glu-meso-2,6-diaminopimeloyl-D-ala-D-ala + 0.139553 UTP + 0.409798 L-Valine + 0.000330231 Zinc => 52.2462 ADP + 52.2462 H+ + 52.242 Phosphate + 0.749462 Diphosphate